Central Metabolism in Streptomyces pathocidini NRRL B 24287
Subsystem of EMBL GEMs Streptomyces pathocidini NRRL B 24287, a genome-scale metabolic model of Streptomyces pathocidini NRRL B 24287. It holds 4 reactions and 7 genes.
The model file names no subsystems; reactions are grouped by the subsystem or pathway that their identifiers have in BiGG, VMH, KEGG or MetaCyc, so a group may be only a fragment of its pathway.

1. Glycerol-3-phosphate dehydrogenase (FAD), EC 1.1.99.5
   Flavin adenine dinucleotide oxidized + Glycerol 3-phosphate -> Dihydroxyacetone phosphate + Flavin adenine dinucleotide reduced  (cytosol)
   Genes: WP_055471129.1

2. Isobutyryl-CoA mutase, EC 5.4.99.13
   Butanoyl-CoA <-> Isobutyryl-CoA  (cytosol)
   Genes: WP_055471891.1 and WP_055471903.1

3. Inositol 2-dehydrogenase, EC 1.1.1.18
   Myo-Inositol + Nicotinamide adenine dinucleotide -> H+ + Nicotinamide adenine dinucleotide - reduced + 2-Inosose  (cytosol)
   Genes: WP_055472649.1 or WP_055473066.1 or WP_055473076.1

4. Pyruvate,phosphate dikinase., EC 2.7.9.1
   ATP + Phosphate + Pyruvate -> AMP + H+ + Phosphoenolpyruvate + Diphosphate  (cytosol)
   Genes: WP_079101026.1

Genes: WP_055471129.1, WP_055471891.1, WP_055471903.1, WP_055472649.1, WP_055473066.1, WP_055473076.1, WP_079101026.1